Betaine biosynthesis via choline pathway in Bucorvus abyssinicus

Class: Amine and polyamine biosynthesis. Proteins placed by automatic annotation (unreviewed entries).

Sub-pathway: betaine aldehyde from choline (cytochrome c reductase route)
Step 1 of 1: choline dehydrogenase (EC 1.1.99.1). Genes: Chdh (BUCABY_R14832, A0A7K4YBD5)
  choline + A = betaine aldehyde + AH2 [RHEA:17433]
